A KEGG organism pathway
Organism: Myxococcus virescens (Prokaryotes > Bacteria > Myxococcota > Myxococcus)
Derived from the reference map by orthology, which does not show that the pathway is active here.
Only part of this genome's gene assignments is listed here.

## Reactions
- L-Tyrosine => L-Tyrosyl-tRNA(Tyr). ATP + L-Tyrosine + tRNA(Tyr) <=> AMP + Diphosphate + L-Tyrosyl-tRNA(Tyr) (R02918, EC 6.1.1.1). Catalysed by tyrosyl-tRNA synthetase: tyrS (ACN6A1_21565).
- L-Arginine => L-Arginyl-tRNA(Arg). ATP + L-Arginine + tRNA(Arg) <=> AMP + Diphosphate + L-Arginyl-tRNA(Arg) (R03646, EC 6.1.1.19). Catalysed by arginyl-tRNA synthetase: argS (ACN6A1_19940).
- L-Asparagine => L-Asparaginyl-tRNA(Asn). ATP + L-Asparagine + tRNA(Asn) <=> AMP + Diphosphate + L-Asparaginyl-tRNA(Asn) (R03648, EC 6.1.1.22). Catalysed by asparaginyl-tRNA synthetase: asnS (ACN6A1_24910).
- L-Asparaginyl-tRNA(Asn) => L-Aspartyl-tRNA(Asn). L-Asparaginyl-tRNA(Asn) + L-Glutamate + Orthophosphate + ADP <=> L-Aspartyl-tRNA(Asn) + L-Glutamine + ATP + H2O (R04212, EC 6.3.5.6). Catalysed by aspartyl-tRNA(Asn)/glutamyl-tRNA(Gln) amidotransferase subunit B: gatB (ACN6A1_29600); aspartyl-tRNA(Asn)/glutamyl-tRNA(Gln) amidotransferase subunit C: gatC (ACN6A1_29610).
- L-Cysteine => L-Cysteinyl-tRNA(Cys). ATP + L-Cysteine + tRNA(Cys) <=> AMP + Diphosphate + L-Cysteinyl-tRNA(Cys) (R03650, EC 6.1.1.16). Catalysed by cysteinyl-tRNA synthetase: cysS (ACN6A1_23275).
- Glutaminyl-tRNA => L-Glutamyl-tRNA(Gln). Glutaminyl-tRNA + L-Glutamate + Orthophosphate + ADP <=> L-Glutamyl-tRNA(Gln) + L-Glutamine + ATP + H2O (R03905, EC 6.3.5.7). Catalysed by aspartyl-tRNA(Asn)/glutamyl-tRNA(Gln) amidotransferase subunit B: gatB; aspartyl-tRNA(Asn)/glutamyl-tRNA(Gln) amidotransferase subunit C: gatC.
- Glycine => Glycyl-tRNA(Gly). ATP + Glycine + tRNA(Gly) <=> AMP + Diphosphate + Glycyl-tRNA(Gly) (R03654, EC 6.1.1.14). Catalysed by glycyl-tRNA synthetase alpha chain: glyQ (ACN6A1_20925); glycyl-tRNA synthetase beta chain: glyS (ACN6A1_20920).
- L-Histidine => L-Histidyl-tRNA(His). ATP + L-Histidine + tRNA(His) <=> AMP + Diphosphate + L-Histidyl-tRNA(His) (R03655, EC 6.1.1.21). Catalysed by histidyl-tRNA synthetase: hisS (ACN6A1_17905).
- L-Isoleucine => L-Isoleucyl-tRNA(Ile). ATP + L-Isoleucine + tRNA(Ile) <=> AMP + Diphosphate + L-Isoleucyl-tRNA(Ile) (R03656, EC 6.1.1.5). Catalysed by isoleucyl-tRNA synthetase: ileS (ACN6A1_05550), ileS (ACN6A1_34825).
- L-Leucine => L-Leucyl-tRNA. ATP + L-Leucine + tRNA(Leu) <=> AMP + Diphosphate + L-Leucyl-tRNA (R03657, EC 6.1.1.4). Catalysed by leucyl-tRNA synthetase: leuS (ACN6A1_12880), leuS (ACN6A1_16390).
- L-Lysine => L-Lysyl-tRNA. ATP + L-Lysine + tRNA(Lys) <=> AMP + Diphosphate + L-Lysyl-tRNA (R03658, EC 6.1.1.6). Catalysed by lysyl-tRNA synthetase, class II: lysS (ACN6A1_12950).
- L-Methionyl-tRNA + 10-Formyltetrahydrofolate <=> Tetrahydrofolate + N-Formylmethionyl-tRNA (R03940, EC 2.1.2.9). Catalysed by methionyl-tRNA formyltransferase: fmt (ACN6A1_29920).
- L-Phenylalanine => L-Phenylalanyl-tRNA(Phe). ATP + L-Phenylalanine + tRNA(Phe) <=> AMP + Diphosphate + L-Phenylalanyl-tRNA(Phe) (R03660, EC 6.1.1.20). Catalysed by phenylalanyl-tRNA synthetase alpha chain: pheS (ACN6A1_18450); phenylalanyl-tRNA synthetase beta chain: pheT (ACN6A1_18445).
- L-Proline => L-Prolyl-tRNA(Pro). ATP + L-Proline + tRNA(Pro) <=> AMP + Diphosphate + L-Prolyl-tRNA(Pro) (R03661, EC 6.1.1.15). Catalysed by prolyl-tRNA synthetase: proS (ACN6A1_03390).
- L-Serine => L-Seryl-tRNA(Ser). ATP + L-Serine + tRNA(Ser) <=> AMP + Diphosphate + L-Seryl-tRNA(Ser) (R03662, EC 6.1.1.11). Catalysed by seryl-tRNA synthetase: serS (ACN6A1_26510).
- L-Threonine => L-Threonyl-tRNA(Thr). ATP + L-Threonine + tRNA(Thr) <=> AMP + Diphosphate + L-Threonyl-tRNA(Thr) (R03663, EC 6.1.1.3). Catalysed by threonyl-tRNA synthetase: thrS (ACN6A1_18465), thrS (ACN6A1_24650).
- L-Tryptophan => L-Tryptophanyl-tRNA(Trp). ATP + L-Tryptophan + tRNA(Trp) <=> AMP + Diphosphate + L-Tryptophanyl-tRNA(Trp) (R03664, EC 6.1.1.2). Catalysed by tryptophanyl-tRNA synthetase: trpS (ACN6A1_17320).
- L-Aspartate => L-Aspartyl-tRNA(Asp). tRNA(Asp) + L-Aspartate + ATP <=> L-Aspartyl-tRNA(Asp) + Diphosphate + AMP (R05577, EC 6.1.1.12). Catalysed by aspartyl-tRNA synthetase: aspS (ACN6A1_13210).
- L-Glutamate => L-Glutamyl-tRNA(Glu). tRNA(Glu) + L-Glutamate + ATP <=> L-Glutamyl-tRNA(Glu) + Diphosphate + AMP (R05578, EC 6.1.1.17). Catalysed by glutamyl-tRNA synthetase: gltX (ACN6A1_23040), gluQRS (ACN6A1_30520).
- L-Serine => L-Seryl-tRNA(Sec). ATP + L-Serine + tRNA(Sec) <=> AMP + Diphosphate + L-Seryl-tRNA(Sec) (R08218, EC 6.1.1.11). Catalysed by seryl-tRNA synthetase: serS.
- L-Seryl-tRNA(Sec) => L-Selenocysteinyl-tRNA(Sec). L-Seryl-tRNA(Sec) + Selenophosphoric acid <=> L-Selenocysteinyl-tRNA(Sec) + Orthophosphate (R08219, EC 2.9.1.1). Catalysed by L-seryl-tRNA(Ser) seleniumtransferase: selA (ACN6A1_19665).

## Other genes on the map
- ACN6A1_09805: tRNA-Asp [K14221]
- ACN6A1_26135: tRNA-His [K14226]
- ACN6A1_21070: tRNA-Trp [K14235]
- ACN6A1_14210: tRNA-Sec [K14238]

Name of this pathway: Aminoacyl-tRNA biosynthesis - Myxococcus virescens
KEGG pathway mvh00970
Class: Genetic Information Processing > Translation
